One subsystem of AGORA2 Butyrivibrio crossotus DSM 2876, a genome-scale metabolic model of Butyrivibrio crossotus DSM 2876, version 2.01: 85 reactions and 57 genes.

1. Acetaldehyde Reversible Transport
   Acetaldehyde [extracellular space] <=> Acetaldehyde [cytosol]

2. acetate transporter
   Acetate [extracellular space] <=> Acetate [cytosol]

3. L-Alanine Reversible Transport via Proton Symport
   L-alanine [extracellular space] + proton [extracellular space] <=> L-alanine [cytosol] + proton [cytosol]

4. L-arabinose transport via ABC system, EC 3.6.3.17
   L-arabinose [extracellular space] + ATP [cytosol] + Water [cytosol] => ADP [cytosol] + L-arabinose [cytosol] + proton [cytosol] + hydrogenphosphate [cytosol]
   Genes: 511680.4.peg.1440 or 511680.4.peg.497

5. arsenobetaine transport in via proton symport
   Arsenobetaine [extracellular space] + proton [extracellular space] <=> Arsenobetaine [cytosol] + proton [cytosol]
   Genes: 511680.4.peg.2155

6. L-asparagine reversible transport via proton symport
   L-asparagine [extracellular space] + proton [extracellular space] <=> L-asparagine [cytosol] + proton [cytosol]

7. arsenite transport via diffusion
   arsenite [extracellular space] <=> arsenite [cytosol]
   Genes: 511680.4.peg.457

8. Arsenate transport via permease
   arsenate [extracellular space] <=> arsenate [cytosol]
   Genes: 511680.4.peg.457

9. Butyrate Transport via Proton Symport, Reversible
   Butyrate [extracellular space] + proton [extracellular space] <=> Butyrate [cytosol] + proton [cytosol]

10. calcium transport via ABC system, EC 3.6.3, 3.6.3.8
   ATP [cytosol] + calcium(2+) [extracellular space] + Water [cytosol] => ADP [cytosol] + calcium(2+) [cytosol] + proton [cytosol] + hydrogenphosphate [cytosol]

11. cadmium transport out via ABC system, EC 3.6.3.3, 3.6.3.46
   ATP [cytosol] + Cadmium [cytosol] + Water [cytosol] => ADP [cytosol] + Cadmium [extracellular space] + proton [cytosol] + hydrogenphosphate [cytosol]
   Genes: 511680.4.peg.1062 or 511680.4.peg.896

12. CO2 Transporter via Diffusion
   Carbon dioxide [extracellular space] <=> Carbon dioxide [cytosol]

13. cobalt transport in/out via permease (no H+)
   Co2+ [cytosol] <=> Co2+ [extracellular space]
   Genes: 511680.4.peg.1460 or 511680.4.peg.2275

14. L-cysteine reversible transport via proton symport
   L-cysteine [extracellular space] + proton [extracellular space] <=> L-cysteine [cytosol] + proton [cytosol]

15. Dextrin uptake via ABC transporter
   ATP [cytosol] + Dextrin [extracellular space] + Water [cytosol] => ADP [cytosol] + Dextrin [cytosol] + proton [cytosol] + hydrogenphosphate [cytosol]

16. Gemcitabine (2,2-difluorodeoxycytidine) Purine nucleoside ABC transporter
   ATP [cytosol] + Gemcitabine [extracellular space] + Water [cytosol] => ADP [cytosol] + Gemcitabine [cytosol] + proton [cytosol] + hydrogenphosphate [cytosol]

17. 2,2-Difluorodeoxyuridine export
   2,2-Difluorodeoxyuridine [cytosol] => 2,2-Difluorodeoxyuridine [extracellular space]

18. Deoxyribose transport via ABC system
   ATP [cytosol] + 2-deoxy-D-ribose [extracellular space] + Water [cytosol] => ADP [cytosol] + 2-deoxy-D-ribose [cytosol] + proton [cytosol] + hydrogenphosphate [cytosol]
   Genes: 511680.4.peg.2245

19. D-Lactate Transport via Proton Symport
   proton [extracellular space] + D-lactate [extracellular space] <=> proton [cytosol] + D-lactate [cytosol]

20. ethanol reversible transport via proton symport
   Ethanol [extracellular space] + proton [extracellular space] <=> Ethanol [cytosol] + proton [cytosol]

21. iron (II) transport via ABC system
   ATP [cytosol] + Fe2+ [extracellular space] + Water [cytosol] => ADP [cytosol] + Fe2+ [cytosol] + proton [cytosol] + hydrogenphosphate [cytosol]
   Genes: 511680.4.peg.1790 or 511680.4.peg.730

22. iron (III) transport via ABC system, EC 3.6.3.30
   ATP [cytosol] + Fe3+ [extracellular space] + Water [cytosol] => ADP [cytosol] + Fe3+ [cytosol] + proton [cytosol] + hydrogenphosphate [cytosol]

23. formate transport via diffusion
   Formate [extracellular space] <=> Formate [cytosol]

24. D-fructose transport via PEP:Pyr PTS
   D-Fructose [extracellular space] + Phosphoenolpyruvate [cytosol] => D-Fructose 1-phosphate [cytosol] + Pyruvate [cytosol]
   Genes: 511680.4.peg.292 and 511680.4.peg.293 and 511680.4.peg.294

25. Galactose Transport (Uniport)
   D-Galactose [extracellular space] <=> D-Galactose [cytosol]

26. D-glucose transport via ABC system, EC 3.6.3.17
   ATP [cytosol] + D-glucose [extracellular space] + Water [cytosol] => ADP [cytosol] + D-glucose [cytosol] + proton [cytosol] + hydrogenphosphate [cytosol]
   Genes: 511680.4.peg.1440 or 511680.4.peg.497

27. L-glutamate transport via proton symport, reversible
   L-glutamate [extracellular space] + proton [extracellular space] <=> L-glutamate [cytosol] + proton [cytosol]

28. Glycine betaine transport via proton symport, reversible
   glycine betaine [extracellular space] + proton [extracellular space] <=> glycine betaine [cytosol] + proton [cytosol]
   Genes: 511680.4.peg.2155

29. sn-Glycerol 3-phosphate transport via ABC system, EC 3.6.3.20
   ATP [cytosol] + Glycerol 3-phosphate [extracellular space] + Water [cytosol] => ADP [cytosol] + Glycerol 3-phosphate [cytosol] + proton [cytosol] + hydrogenphosphate [cytosol]
   Genes: 511680.4.peg.489

30. Glycine Reversible Transport via Proton Symport
   Glycine [extracellular space] + proton [extracellular space] <=> Glycine [cytosol] + proton [cytosol]

31. H2O Transport via Diffusion
   Water [extracellular space] <=> Water [cytosol]

32. Mercury (Hg+2) ABC transporter
   ATP [cytosol] + Water [cytosol] + Hg2+ [cytosol] => ADP [cytosol] + proton [cytosol] + Hg2+ [extracellular space] + hydrogenphosphate [cytosol]
   Genes: 511680.4.peg.1062 or 511680.4.peg.896

33. L-histidine reversible transport via proton symport
   proton [extracellular space] + L-histidine [extracellular space] <=> proton [cytosol] + L-histidine [cytosol]

34. Hypoxanthine Transport
   Hypoxanthine [extracellular space] <=> Hypoxanthine [cytosol]
   Genes: 511680.4.peg.1867

35. L-isoleucine transport via ABC system
   ATP [cytosol] + Water [cytosol] + L-isoleucine [extracellular space] => ADP [cytosol] + proton [cytosol] + L-isoleucine [cytosol] + hydrogenphosphate [cytosol]
   Genes: 511680.4.12_24.peg or 511680.4.13_25.peg or 511680.4.14_26.peg or 511680.4.15_23.peg or 511680.4.16_22.peg

36. Lactulose transport via proton symport
   proton [extracellular space] + Lactulose [extracellular space] <=> proton [cytosol] + Lactulose [cytosol]

37. L-leucine transport via ABC system
   ATP [cytosol] + Water [cytosol] + L-leucine [extracellular space] => ADP [cytosol] + proton [cytosol] + L-leucine [cytosol] + hydrogenphosphate [cytosol]
   Genes: 511680.4.12_24.peg or 511680.4.13_25.peg or 511680.4.14_26.peg or 511680.4.15_23.peg or 511680.4.16_22.peg

38. L-Lactate Reversible Transport via Proton Symport
   proton [extracellular space] + L-lactate [extracellular space] <=> proton [cytosol] + L-lactate [cytosol]

39. Valerate Transport via Proton Symport, Reversible
   Valeric Acid [extracellular space] + proton [extracellular space] <=> Valeric Acid [cytosol] + proton [cytosol]

40. maltohexaose transport via ABC system
   ATP [cytosol] + Water [cytosol] + Maltohexaose [extracellular space] => ADP [cytosol] + proton [cytosol] + Maltohexaose [cytosol] + hydrogenphosphate [cytosol]
   Genes: (511680.4.peg.206 and 511680.4.peg.207 and 511680.4.peg.208) or 511680.4.peg.490

41. Maltotriose transport via ABC system, EC 3.6.3
   ATP [cytosol] + Water [cytosol] + maltotriose [extracellular space] => ADP [cytosol] + proton [cytosol] + maltotriose [cytosol] + hydrogenphosphate [cytosol]
   Genes: 511680.4.peg.206 and 511680.4.peg.207 and 511680.4.peg.208 and 511680.4.peg.490

42. maltose transport via ABC system, EC 3.6.3.19
   ATP [cytosol] + Water [cytosol] + Maltose [extracellular space] => ADP [cytosol] + proton [cytosol] + Maltose [cytosol] + hydrogenphosphate [cytosol]
   Genes: 511680.4.peg.1440 or (511680.4.peg.206 and 511680.4.peg.207 and 511680.4.peg.208 and 511680.4.peg.490) or 511680.4.peg.497

43. D-methionine transport via ABC system
   ATP [cytosol] + Water [cytosol] + D-Methionine [extracellular space] => ADP [cytosol] + proton [cytosol] + D-Methionine [cytosol] + hydrogenphosphate [cytosol]
   Genes: 511680.4.peg.2081 and 511680.4.peg.2082

44. L-methionine S-oxide transport via ABC system
   ATP [cytosol] + Water [cytosol] + L-Methionine Sulfoxide [extracellular space] => ADP [cytosol] + proton [cytosol] + L-Methionine Sulfoxide [cytosol] + hydrogenphosphate [cytosol]
   Genes: 511680.4.peg.2081 and 511680.4.peg.2082

45. L-methionine R-oxide transport via ABC system
   ATP [cytosol] + Water [cytosol] + L-methionine-R-sulfoxide [extracellular space] => ADP [cytosol] + proton [cytosol] + L-methionine-R-sulfoxide [cytosol] + hydrogenphosphate [cytosol]
   Genes: 511680.4.peg.2081 and 511680.4.peg.2082

46. L-methionine transport via ABC system
   ATP [cytosol] + Water [cytosol] + L-methionine [extracellular space] => ADP [cytosol] + proton [cytosol] + L-methionine [cytosol] + hydrogenphosphate [cytosol]
   Genes: 511680.4.peg.2081 and 511680.4.peg.2082

47. manganese transport via ABC system, EC 3.6.3.35
   ATP [cytosol] + Water [cytosol] + Mn2+ [extracellular space] => ADP [cytosol] + proton [cytosol] + Mn2+ [cytosol] + hydrogenphosphate [cytosol]

48. Sodium Proton Antiporter (H:Na Is 1:1)
   proton [extracellular space] + Sodium [cytosol] <=> proton [cytosol] + Sodium [extracellular space]
   Genes: 511680.4.peg.373

49. Transport of Ammonium ion, EC 3.2.1.18
   Ammonium [extracellular space] <=> Ammonium [cytosol]

50. NMN transport via NMN glycohydrolase, EC 3.2.2.14
   Water [cytosol] + NMN [extracellular space] => proton [cytosol] + Nicotinamide [cytosol] + alpha-D-Ribose 5-phosphate [cytosol]

51. O2 Transport (Diffusion)
   O2 [extracellular space] <=> O2 [cytosol]

52. Lead (Pb+2) ABC transporter
   ATP [cytosol] + Water [cytosol] + Lead [cytosol] => ADP [cytosol] + proton [cytosol] + Lead [extracellular space] + hydrogenphosphate [cytosol]
   Genes: 511680.4.peg.1062 or 511680.4.peg.896

53. phosphate transport via ABC system, EC 3.6.3.27
   ATP [cytosol] + Water [cytosol] + hydrogenphosphate [extracellular space] => ADP [cytosol] + proton [cytosol] + 2 hydrogenphosphate [cytosol]
   Genes: 511680.4.peg.1350 and 511680.4.peg.1351 and 511680.4.peg.1352 and 511680.4.peg.1353

54. PIt7ir
   3 Sodium [extracellular space] + hydrogenphosphate [extracellular space] => 3 Sodium [cytosol] + hydrogenphosphate [cytosol]
   Genes: 511680.4.peg.1348 or 511680.4.peg.2372

55. Pantothenate sodium symporter
   Sodium [extracellular space] + (R)-Pantothenate [extracellular space] => Sodium [cytosol] + (R)-Pantothenate [cytosol]
   Genes: 511680.4.1338.peg

56. proline transporter
   Sodium [extracellular space] + L-proline [extracellular space] <=> Sodium [cytosol] + L-proline [cytosol]
   Genes: 511680.4.peg.1338

57. Putrescine-ABC transport, EC 3.6.3.31
   ATP [cytosol] + Water [cytosol] + Putrescine [extracellular space] => ADP [cytosol] + proton [cytosol] + hydrogenphosphate [cytosol] + Putrescine [cytosol]
   Genes: 511680.4.peg.801 and 511680.4.peg.802 and 511680.4.peg.803 and 511680.4.peg.804

58. Transport of Pyridoxamine via Diffusion
   Pyridoxamine [extracellular space] <=> Pyridoxamine [cytosol]
   Genes: 511680.4.peg.1693

59. Transport of Pyridoxine via Diffusion
   Pyridoxine [extracellular space] <=> Pyridoxine [cytosol]
   Genes: 511680.4.peg.1693

60. Transport of Pyridoxal
   Pyridoxal [extracellular space] <=> Pyridoxal [cytosol]
   Genes: 511680.4.peg.1693

61. riboflavin transport in via proton symport reversible
   proton [extracellular space] + Riboflavin [extracellular space] <=> proton [cytosol] + Riboflavin [cytosol]

62. sulfate transport in via proton symport
   proton [extracellular space] + sulfate [extracellular space] <=> proton [cytosol] + sulfate [cytosol]
   Genes: 511680.4.peg.1541

63. spermidine transport via ABC system, EC 3.6.3.31
   ATP [cytosol] + Water [cytosol] + Spermidine [extracellular space] => ADP [cytosol] + proton [cytosol] + hydrogenphosphate [cytosol] + Spermidine [cytosol]
   Genes: 511680.4.peg.801 and 511680.4.peg.802 and 511680.4.peg.803 and 511680.4.peg.804

64. taurine transport via ABC system, EC 3.6.3.36
   ATP [cytosol] + Water [cytosol] + Taurine [extracellular space] => ADP [cytosol] + proton [cytosol] + hydrogenphosphate [cytosol] + Taurine [cytosol]
   Genes: 511680.4.peg.1017

65. L-tryptophan transport in via ABC transporter
   ATP [cytosol] + Water [cytosol] + L-tryptophan [extracellular space] => ADP [cytosol] + proton [cytosol] + hydrogenphosphate [cytosol] + L-tryptophan [cytosol]
   Genes: 511680.4.200_16.peg or 511680.4.201_15.peg or 511680.4.202_14.peg

66. uracil transport in via proton symport
   proton [extracellular space] + uracil [extracellular space] => proton [cytosol] + uracil [cytosol]
   Genes: 511680.4.peg.1846

67. L-valine transport via ABC system
   ATP [cytosol] + Water [cytosol] + L-valine [extracellular space] => ADP [cytosol] + proton [cytosol] + hydrogenphosphate [cytosol] + L-valine [cytosol]
   Genes: 511680.4.12_24.peg or 511680.4.13_25.peg or 511680.4.14_26.peg or 511680.4.15_23.peg or 511680.4.16_22.peg

68. xanthine transport in via proton symport
   proton [extracellular space] + Xanthine [extracellular space] => proton [cytosol] + Xanthine [cytosol]
   Genes: 511680.4.255.peg

69. D-Xylose Reversible Transport
   aldehydo-D-xylose [extracellular space] <=> aldehydo-D-xylose [cytosol]
   Genes: 511680.4.peg.1257 or 511680.4.peg.2198

70. zinc transport via ABC system, EC 3.6.3.5
   ATP [cytosol] + Water [cytosol] + Zinc [extracellular space] => ADP [cytosol] + proton [cytosol] + hydrogenphosphate [cytosol] + Zinc [cytosol]
   Genes: 511680.4.peg.213 and 511680.4.peg.214

71. Major Facilitator(MFS) TCDB:2.A.1.14.6
   Chloride [extracellular space] <=> Chloride [cytosol]

72. 7-Aminoclonazepam transport, reversible, hypothetical reaction
   7-Aminoclonazepam [extracellular space] <=> 7-Aminoclonazepam [cytosol]

73. 7-Amino Nitrozepam transport, reversible, hypothetical reaction
   7-Amino Nitrozepam [extracellular space] <=> 7-Amino Nitrozepam [cytosol]

74. Chloramphenicol transport, reversible, hypothetical reaction
   Chloramphenicol [extracellular space] <=> Chloramphenicol [cytosol]

75. Clonazepam transport, reversible, hypothetical reaction
   Clonazepam [extracellular space] <=> Clonazepam [cytosol]

76. Nitrosochloramphenicol transport, reversible, hypothetical reaction
   Nitrosochloramphenicol [extracellular space] <=> Nitrosochloramphenicol [cytosol]

77. Nitrazepam transport, reversible, hypothetical reaction
   Nitrazepam, Benzalin, Neozepam [extracellular space] <=> Nitrazepam, Benzalin, Neozepam [cytosol]

78. Copper transport via ABC system, EC 3.6.3.4
   ATP [cytosol] + Cu2+ [extracellular space] + Water [cytosol] => ADP [cytosol] + Cu2+ [cytosol] + proton [cytosol] + hydrogenphosphate [cytosol]
   Genes: 511680.4.peg.1062 or 511680.4.peg.896

79. Copper export via ATPase, EC 3.6.3, 3.6.3.4
   ATP [cytosol] + Cu2+ [cytosol] + Water [cytosol] => ADP [cytosol] + Cu2+ [extracellular space] + proton [cytosol] + hydrogenphosphate [cytosol]
   Genes: 511680.4.peg.1062 or 511680.4.peg.896

80. potassium transport via uniport reversible (facilitated diffusion)
   potassium [extracellular space] <=> potassium [cytosol]

81. potassium proton antiporter irreversible
   proton [extracellular space] + potassium [cytosol] => proton [cytosol] + potassium [extracellular space]
   Genes: (511680.4.peg.37 and 511680.4.peg.38) or (511680.4.peg.445 and 511680.4.peg.446)

82. magnesium transport via ABC system, EC 3.6.3.2
   ATP [cytosol] + Water [cytosol] + magnesium [extracellular space] => ADP [cytosol] + proton [cytosol] + magnesium [cytosol] + hydrogenphosphate [cytosol]

83. magnesium transport in/out via permease (no H+)
   magnesium [cytosol] <=> magnesium [extracellular space]
   Genes: 511680.4.peg.1460 or 511680.4.peg.2230 or 511680.4.peg.2275

84. D-ribose transport out via ABC system
   ATP [cytosol] + Water [cytosol] + D-ribose [cytosol] => ADP [cytosol] + proton [cytosol] + hydrogenphosphate [cytosol] + D-ribose [extracellular space]
   Genes: 511680.4.peg.2245

85. D-ribose transport via ABC system, EC 3.6.3.17
   ATP [cytosol] + Water [cytosol] + D-ribose [extracellular space] => ADP [cytosol] + proton [cytosol] + hydrogenphosphate [cytosol] + D-ribose [cytosol]
   Genes: 511680.4.peg.2245

Subsystem: Transport, extracellular